# Amino acid metabolism > biosynthesis > aspartate family > aspartate-derived amino acids > aspartate-semialdehyde dehydrogenase

Organism: Oropetium thomaeum
Source: MapMan bin assignment (PLAZA 5.0)

Genes assigned to this bin (1):
- Ot_Chr4_g27118

Identifier: 4.1.2.2.2
Parent bin: Amino acid metabolism > biosynthesis > aspartate family > aspartate-derived amino acids
